Carbon fixation in photosynthetic organisms - Orbus wheelerorum
KEGG pathway owh00710
Organism: Orbus wheelerorum (Prokaryotes > Bacteria > other Gammaproteobacteria > Orbus)
The steps and any description are KEGG's general ones. This genome's genes are matched to them by orthology.
Class: Metabolism > Energy metabolism

[Reductive pentose phosphate cycle (Calvin cycle) (module M00165, partly present)]
1. CO2 + D-Ribulose 1,5-bisphosphate => 3-Phospho-D-glycerate. Reaction R00024. No gene is listed for this step.
2. 3-Phospho-D-glycerate => 3-Phospho-D-glyceroyl phosphate. ATP + 3-Phospho-D-glycerate <=> ADP + 3-Phospho-D-glyceroyl phosphate (R01512, EC 2.7.2.3). Catalysed by phosphoglycerate kinase: pgk (RHO14_00070).
3. 3-Phospho-D-glyceroyl phosphate => D-Glyceraldehyde 3-phosphate. D-Glyceraldehyde 3-phosphate + Orthophosphate + NAD+ <=> 3-Phospho-D-glyceroyl phosphate + NADH + H+ (R01061, EC 1.2.1.12). Catalysed by glyceraldehyde 3-phosphate dehydrogenase (phosphorylating): gapA (RHO14_09495).
4. D-Glyceraldehyde 3-phosphate <=> Glycerone phosphate (R01015, EC 5.3.1.1). Catalysed by triosephosphate isomerase (TIM): tpiA (RHO14_09385).
5. D-Glyceraldehyde 3-phosphate + Glycerone phosphate => D-Fructose 1,6-bisphosphate. D-Fructose 1,6-bisphosphate <=> Glycerone phosphate + D-Glyceraldehyde 3-phosphate (R01068, EC 4.1.2.13). Catalysed by fructose-bisphosphate aldolase, class II: fbaA (RHO14_00065).
6. D-Fructose 1,6-bisphosphate => D-Fructose 6-phosphate. Reaction R00762. No gene is listed for this step.
7. D-Fructose 6-phosphate + D-Glyceraldehyde 3-phosphate <=> D-Erythrose 4-phosphate + D-Xylulose 5-phosphate (R01067, EC 2.2.1.1). Catalysed by transketolase: tkt (RHO14_10250), RHO14_11405, RHO14_11410.
8. D-Erythrose 4-phosphate + Glycerone phosphate => Sedoheptulose 1,7-bisphosphate. Sedoheptulose 1,7-bisphosphate <=> Glycerone phosphate + D-Erythrose 4-phosphate (R01829, EC 4.1.2.13). Catalysed by fructose-bisphosphate aldolase, class II: fbaA.
9. From the product of step 7: D-Erythrose 4-phosphate + D-Fructose 6-phosphate => Sedoheptulose 7-phosphate + D-Glyceraldehyde 3-phosphate. Sedoheptulose 7-phosphate + D-Glyceraldehyde 3-phosphate <=> D-Erythrose 4-phosphate + D-Fructose 6-phosphate (R08575, EC 2.2.1.2). Catalysed by transaldolase: tal (RHO14_10245).
10. From the product of step 8: Sedoheptulose 1,7-bisphosphate => Sedoheptulose 7-phosphate. Reaction R01845. No gene is listed for this step.
11. Sedoheptulose 7-phosphate + D-Glyceraldehyde 3-phosphate <=> D-Ribose 5-phosphate + D-Xylulose 5-phosphate (R01641, EC 2.2.1.1). Catalysed by transketolase: tkt, RHO14_11405, RHO14_11410.
12. D-Ribose 5-phosphate <=> D-Ribulose 5-phosphate (R01056, EC 5.3.1.6). Catalysed by ribose 5-phosphate isomerase A: rpiA (RHO14_00525).
13. From the product of step 11: D-Xylulose 5-phosphate => D-Ribulose 5-phosphate. D-Ribulose 5-phosphate <=> D-Xylulose 5-phosphate (R01529, EC 5.1.3.1). Catalysed by ribulose-phosphate 3-epimerase: rpe (RHO14_01860).
14. D-Ribulose 5-phosphate => D-Ribulose 1,5-bisphosphate. Reaction R01523. No gene is listed for this step.

[Further reactions]
  Phosphoenolpyruvate => Oxaloacetate. Orthophosphate + Oxaloacetate <=> H2O + Phosphoenolpyruvate + CO2 (R00345, EC 4.1.1.31). Catalysed by phosphoenolpyruvate carboxylase: ppc (RHO14_01245).
